One subsystem of EMBL GEMs Streptococcus henryi DSM 19005, a genome-scale metabolic model of Streptococcus henryi DSM 19005: 7 reactions and 9 genes.
The model file names no subsystems; reactions are grouped by the subsystem or pathway that their identifiers have in BiGG, VMH, KEGG or MetaCyc, so a group may be only a fragment of its pathway.

1. Acetyl-CoA C-acetyltransferase, EC 2.3.1.9
   2 Acetyl-CoA <-> Acetoacetyl-CoA + CoA  (cytosol)

2. Acetyl-CoA carboxylase, EC 6.4.1.2
   Acetyl-CoA + ATP + Bicarbonate -> ADP + H+ + Malonyl-CoA + Phosphate  (cytosol)
   Genes: WP_018163777.1 and WP_018163779.1 and WP_018163780.1 and WP_018163781.1

3. Malonyl-CoA-ACP transacylase, EC 2.3.1.86
   Acyl carrier protein + Malonyl-CoA <-> CoA + Malonyl-[acyl-carrier protein]  (cytosol)
   Genes: WP_018163774.1 or (WP_018163772.1 and WP_018163774.1) or (WP_018163774.1 and WP_018163798.1)

4. Beta-ketoacyl-ACP synthase, EC 2.3.1.86
   Acetyl-ACP + H+ + Malonyl-[acyl-carrier protein] -> Acyl carrier protein + Acetoacetyl-ACP + CO2  (cytosol)
   Genes: WP_018163771.1 or WP_018163776.1

5. Acetyl-CoA ACP transacylase, EC 2.3.1.86
   Acyl carrier protein + Acetyl-CoA <-> Acetyl-ACP + CoA  (cytosol)
   Genes: WP_018163771.1 or (WP_018163771.1 and WP_018163772.1)

6. Beta-ketoacyl-ACP synthase (2), EC 2.3.1.180
   Acetyl-CoA + H+ + Malonyl-[acyl-carrier protein] -> Acetoacetyl-ACP + CO2 + CoA  (cytosol)
   Genes: WP_018163771.1

7. Malonyl-ACP decarboxylase, EC 4.1.1.87
   H+ + Malonyl-[acyl-carrier protein] -> Acetyl-ACP + CO2  (cytosol)
   Genes: WP_018163771.1

Subsystem: Membrane Lipid Metabolism